D-Glutamine and D-Glutamate Metabolism (PW684416)

Organism: Parasutterella excrementihominis YIT 11859
Category: Metabolic
Propagated by homology from PW000769

Description
L-Glutamine is transported into the cytoplasm through a glutamine ABC transporter. Once inside, L-glutamine is metabolized with glutaminase to produce an L-glutamic acid. This process can be reversed through a glutamine synthetase resulting in L-glutamine. L-glutamic acid can also be transported into the cytoplasm through various methods: a glutamate/aspartate:H+ symporter GltP, a glutamate:sodium symporter, or a glutamate/aspartate ABC transporter. L-Glutamic acid can proceed to L-glutamate metabolism or it can undergo a reversible reaction through a glutamate racemase resulting in D-glutamic acid. This compound can also be obtained from D-glutamine interacting with a glutaminase. D-Glutamic acid reacts with UDP-N-acetylmuramoyl-L-alanine through an ATP-driven UDP-N-acetylmuramoylalanine-D-glutamate ligase resulting in a UDP-N-acetylmuramoyl-L-alanyl-D-glutamate which is then integrated into peptidoglycan biosynthesis. UDP-N-acetylmuramoyl-L-alanine comes from the amino sugar and nucleotide sugar metabolism product, UDP-N-acetylmuraminate which reacts with L-alanine through an ATP-driven UDP-N-acetylmuramate-L-alanine ligase.

Reactions among these elements
1. L-Glutamic acid <=> D-Glutamic acid; catalysed by glutamate racemase

Proteins
Aerobic C4-dicarboxylate transport protein; Sodium/glutamate symporter; UDP-N-acetylmuramoylalanine--D-glutamate ligase; Glutamate racemase

Genes in the diagram
HMPREF9439_00404, moaC, HMPREF9439_00158

Compounds and other labels in the diagram
Adenosine diphosphate; Adenosine tetraphosphate; Adenosine triphosphate; Ammonia; Ammonium; Cyclic pyranopterin monophosphate; D-Glutamic acid; D-Glutamine; Hydrogen Ion; L-Alanine; L-Glutamic acid; L-Glutamine; Phosphate; Protein; Sodium; UDP-N-acetylmuraminate; UDP-N-acetylmuramoyl-L-alanine; UDP-N-acetylmuramoyl-L-alanyl-D-glutamate; UDP-N-acetylmuramoylalanine--D-glutamate ligase; Water